EMBL GEMs Borrelia turicatae 91E135, a genome-scale metabolic model of Borrelia turicatae 91E135: subsystems with one or two reactions
The model file names no subsystems; reactions are grouped by the subsystem or pathway that their identifiers have in BiGG, VMH, KEGG or MetaCyc, so a group may be only a fragment of its pathway.

Aromatic Compounds Degradation, B Ketoadipate pathway
- Succinyl-CoA + 3-Oxoadipate => 3-Oxoadipyl-CoA + Succinate in the cytosol. 3-oxoadipate CoA-transferase (EC 2.8.3.6), no gene assigned.

Benzoate degradation
- CoA + 3-Oxoadipyl-CoA => Acetyl-CoA + Succinyl-CoA in the cytosol. 3-oxoadipyl-CoA thiolase (EC 2.3.1.174), encoded by WP_011772069.1.

Transport, Outer Membrane
- 3-Oxoadipate [extracellular space] <=> 3-Oxoadipate [periplasm]. 3OXOADPt LPAREN ex RPAREN, no gene assigned.

Aminosugars metabolism
- N-Acetyl-D-glucosamine 6-phosphate <=> N-Acetyl-D-glucosamine 1-phosphate in the cytosol. Phosphoacetylglucosamine mutase (EC 5.4.2.3), no gene assigned.

Pyruvate Met
- Acetyl phosphate + H2O => Acetate + H+ + Phosphate in the cytosol. Acylphosphatase (2) (EC 3.6.1.7), encoded by WP_088895114.1.

Nucleotides and nucleic acids
- ATP + Deoxycytidine => ADP + DCMP + H+ in the cytosol. Deoxycytidine kinase (EC 2.7.1.145, 2.7.1.213, 2.7.1.74), encoded by WP_011772193.1.

Nucleotide Metabolism
- AMP + Inorganic triphosphate <=> ADP + Diphosphate in the cytosol. Adenylate kinase (Inorganic triphosphate) (EC 2.7.4.3), encoded by WP_011772364.1.
- ATP + Ammonium + UTP => ADP + CTP + 2 H+ + Phosphate in the cytosol. CTP synthase  NH3 (EC 6.3.4.2), encoded by WP_011772518.1.

Nucleotides
- DAMP + DATP <=> 2 DADP in the cytosol. Adenylate kinase (d form), encoded by WP_011772364.1.

IMP Biosynthesis
- 5-amino-1-(5-phospho-D-ribosyl)imidazole + CO2 <=> 5-amino-1-(5-phospho-D-ribosyl)imidazole-4-carboxylate + H+ in the cytosol. Phosphoribosylaminoimidazole carboxylase (EC 4.1.1.21), no gene assigned.

Alanine and Aspartate Metabolism
- L-Alanine <=> D-Alanine in the cytosol. Alanine racemase (EC 5.1.1.1), encoded by WP_011772116.1.

Ubiquinone Biosynthesis
- 2-Demethylmenaquinone 8 + S-Adenosyl-L-methionine + H+ => S-Adenosyl-L-homocysteine + Menaquinol 8 in the cytosol. S-adenosylmethione:2-demthylmenaquinone methyltransferase (menaquinone 8), no gene assigned.

Arginine and proline metabolism
- H2O + L-Prolinylglycine => Glycine + L-Proline in the cytosol. Aminopeptidase (pro-gly), encoded by WP_011772548.1.
- Carbamoyl phosphate + Ornithine <=> L-Citrulline + H+ + Phosphate in the cytosol. Ornithine carbamoyltransferase (EC 2.1.3.3), encoded by WP_041178543.1.

Phenylalanine, tyrosine and tryptophan biosynthesis
- Chorismate + Ammonium => Anthranilate + H+ + H2O + Pyruvate in the cytosol. Anthranilate synthase 2 (EC 4.1.3.27), no gene assigned.

Aromatic Compound degradation
- ATP + CoA + 4 H+ + Benzoate => AMP + Diphosphate + Benzoyl-CoA in the cytosol. Benzoate CoA ligase (EC 6.2.1.25), no gene assigned.
- CoA + 4 H+ + O-Succinylbenzoyl-CoA <=> Succinyl-CoA + Benzoyl-CoA in the cytosol. Benzoylsuccinyl-CoA thiolase, no gene assigned.

Starch and sucrose metabolism
- ATP + H2O + Cellobiose => ADP + D-Glucose 6-phosphate + D-Glucose + H+ in the cytosol. Beta-glucoside kinase, encoded by WP_041178541.1.
- H2O + Maltose => 2 D-Glucose in the cytosol. Alpha glucosidase (EC 3.2.1.20), encoded by WP_011772122.1.

Butanoate metabolism
- ATP + Butyrate (n-C4:0) => ADP + Butanoyl phosphate in the cytosol. Butyrate kinase (EC 2.7.2.7), no gene assigned.
- Butanoyl-CoA + Phosphate <=> CoA + Butanoyl phosphate in the cytosol. Phosphate butyryltransferase (EC 2.3.1.19), encoded by WP_011772530.1.

Nitrogen metabolism
- ATP + CO2 + Ammonium <=> ADP + Carbamoyl phosphate + 2 H+ in the cytosol. Carbamate kinase (EC 2.7.2.2), encoded by WP_041178597.1.
- 4 H+ + 3 NADH + Nitrite => H2O + 3 NAD+ + Ammonium hydroxide in the cytosol. Nitrite reductase (NADH), no gene assigned.

Cellulose Metabolism
- 2 H2O + Cellulose (n=6 repeating units) => 3 Cellobiose in the cytosol. Celluase, no gene assigned.

Secondary transporters
- H+ [extracellular space] + Chorismate [extracellular space] <=> Chorismate [cytosol] + H+ [cytosol]. Chorismate transport inout via proton symport, no gene assigned.

Glycine, serine and threonine metabolism
- Hydrogen sulfide + L-Serine => L-Cysteine + H2O in the cytosol. L-cysteine (EC 4.2.1.22), no gene assigned.

Purine metabolism
- ATP + Deoxyadenosine => ADP + DAMP + H+ in the cytosol. Deoxyadenosine kinase (EC 2.7.1.76), encoded by WP_011772193.1.
- ATP + IDP => ADP + ITP in the cytosol. Nucleoside diphosphate kinase  ATPIDP (EC 2.7.4.6), encoded by WP_011772410.1.

Other Amino Acid Metabolism
- D-Alanine + H2O + O2 => Hydrogen peroxide + Ammonium + Pyruvate in the cytosol. D amino acid oxidase (EC 1.4.3.3), encoded by WP_011772689.1.
- H+ + Ammonium hydroxide <=> H2O + Ammonium in the cytosol. NH4OH dissociation, no gene assigned.

Polyprenyl Metabolism
- Farnesyl diphosphate + 7 Isopentenyl diphosphate => 7 Diphosphate + All trans Decaprenyl diphosphate in the cytosol. Decaprenyl synthase (EC 2.5.1.91), no gene assigned.
- Isopentenyl diphosphate + All trans Decaprenyl diphosphate => Diphosphate + Undecaprenyl diphosphate in the cytosol. Undecaprenyl-diphosphate synthase, encoded by WP_011772080.1.

Fatty acid activation
- ATP + CoA + Hexadecanoate (n-C16:0) => AMP + Palmitoyl-CoA (n-C16:0CoA) + Diphosphate in the cytosol. Fatty acid  CoA ligase  hexadecanoate (EC 6.2.1.3), encoded by WP_011772098.1 or WP_011772534.1.

Central Metabolism
- FAD + Glycerol 3-phosphate => Dihydroxyacetone phosphate + FADH2 in the cytosol. Glycerol-3-phosphate dehydrogenase (FAD) (EC 1.1.99.5), encoded by WP_011772199.1.

Galactose metabolism
- Alpha-D-Galactose 1-phosphate + H+ + UTP <=> Diphosphate + UDPgalactose in the cytosol. Galactose 1 phosphate uridylyltransferase (EC 2.7.7.64), no gene assigned.

Glycine and Serine Metabolism
- L-Serine + 5,6,7,8-Tetrahydrofolate <=> Glycine + H2O + 5,10-Methylenetetrahydrofolate in the cytosol. Glycine hydroxymethyltransferase, reversible (EC 2.1.2.1), encoded by WP_011772542.1.
- NAD+ + L-Threonine => L-2-Amino-3-oxobutanoate + H+ + NADH in the cytosol. L-threonine dehydrogenase (EC 1.1.1.103), no gene assigned.

Glyoxylate and dicarboxylate metabolism
- Glycine + H2O + O2 => Glyoxylate + Hydrogen peroxide + Ammonium in the cytosol. Glycine oxidase (EC 1.4.3.19, 1.4.3.3), encoded by WP_011772689.1.
- Glyoxylate + H2O + O2 => H+ + Hydrogen peroxide + Oxalate in the cytosol. Glyoxylate dehydrogenase (EC 1.2.3.5), encoded by WP_011772619.1.

Amino Acid Metabolism
- LL-2,6-Diaminoheptanedioate + 2-Oxoglutarate => L-Glutamate + H+ + H2O + 2,3,4,5-Tetrahydrodipicolinate in the cytosol. LL-diaminopimelate aminotransferase (EC 2.6.1.83), no gene assigned.
- Glyceraldehyde 3-phosphate + L-Glutamine + Alpha-D-Ribose 5-phosphate => L-Glutamate + H+ + 3 H2O + Phosphate + Pyridoxal 5'-phosphate in the cytosol. Pyridoxal-5-phosphate synthase, no gene assigned.

Vitamins and Cofactor Biosynthesis
- FADH2 + H+ + 5,10-Methylenetetrahydrofolate => 5-Methyltetrahydrofolate + FAD in the cytosol. 5,10-methylenetetrahydrofolate reductase (FADH2) (EC 1.7.99.5), no gene assigned.

NAD Metabolism
- ATP + Deamino-NAD+ + L-Glutamine + H2O => AMP + L-Glutamate + H+ + NAD+ + Diphosphate in the cytosol. Nicotinate-mononucleotide adenylyltransferase (EC 6.3.5.1), encoded by WP_011772465.1.

Nicotinate and nicotinamide metabolism
- H+ + Nicotinate + 5-Phospho-alpha-D-ribose 1-diphosphate => Nicotinate D-ribonucleotide + Diphosphate in the cytosol. NAPRTase (EC 2.4.2.11), encoded by WP_011772571.1.

Other
- H+ + Ammonia <=> Ammonium in the cytosol. Ammomnium proton dissociation, spontaneous (no gene).

Biomass and maintenance functions
- ATP + H2O => ADP + H+ + Phosphate in the cytosol. Nucleoside-triphosphatase (ATP) (EC 3.6.4.9), encoded by WP_011772059.1 or WP_011772721.1 or WP_041178489.1.
- ATP + H2O => ADP + H+ + Phosphate in the cytosol. ATP maintenance requirement (EC 3.6.1.15, 3.6.1.3, 3.6.1.5), spontaneous (no gene).

Photorespiration/Glyoxylate Degredation
- H+ + Oxalate => CO2 + Formate in the cytosol. Oxalate decarboxylase (EC 4.1.1.2), no gene assigned.

Folate biosynthesis
- Chorismate + Ammonium => 4-amino-4-deoxychorismate + H2O in the cytosol. PABB (EC 2.6.1.85), no gene assigned.

Sulfur metabolism
- H2O + 3'-Phosphoadenylyl sulfate => 2 H+ + Adenosine 3',5'-bisphosphate + Sulfate in the cytosol. PAPSSH (EC 3.6.2.2), no gene assigned.
- 2 Reduced glutathione + Thiosulfate <=> Oxidized glutathione + Hydrogen sulfide + Sulfite in the cytosol. Thiosulfate Reductase (EC 2.8.1.3), no gene assigned.

Histidine metabolism
- ATP + Alpha-D-Ribose 5-phosphate <=> AMP + H+ + 5-Phospho-alpha-D-ribose 1-diphosphate in the cytosol. Phosphoribosylpyrophosphate synthetase (EC 2.7.6.1), encoded by WP_011772486.1.

Glycine, serine, alanine, and threonine metabolism
- L-Allo-threonine => Acetaldehyde + Glycine in the cytosol. L-allo-Threonine Aldolase (EC 4.1.2.5), encoded by WP_011772542.1.
- L-Threonine => Acetaldehyde + Glycine in the cytosol. Threonine aldolase (EC 4.1.2.5), encoded by WP_011772542.1.

Oxidative Phosphorylation
- H+ + NADPH + Oxidized thioredoxin => NADP+ + Reduced thioredoxin in the cytosol. Thioredoxin reductase (NADPH) (EC 1.8.1.9), encoded by WP_011772460.1 or (WP_011772022.1 and WP_011772460.1).